Pathway: beta-Alanine metabolism - Pararhodospirillum photometricum
KEGG pathway rpm00410
Organism: Pararhodospirillum photometricum (Prokaryotes > Bacteria > Alphaproteobacteria > Pararhodospirillum)
Genes are placed on KEGG's reference pathway by orthology. The organism may not use every step.
Only part of this genome's gene assignments is listed here.
Class: Metabolism > Metabolism of other amino acids

Reactions:
Propenoyl-CoA <=> 3-Hydroxypropionyl-CoA. 3-Hydroxypropionyl-CoA <=> Propenoyl-CoA + H2O (R03045, EC 4.2.1.17). Catalysed by enoyl-CoA hydratase: RSPPHO_01357.
3-Oxopropanoate => Acetyl-CoA. 3-Oxopropanoate + CoA + NAD+ <=> Acetyl-CoA + CO2 + NADH + H+ (R00705, EC 1.2.1.18, 1.2.1.27). Catalysed by malonate-semialdehyde dehydrogenase (acetylating) / methylmalonate-semialdehyde dehydrogenase: RSPPHO_00764.
3-Oxopropanoate => Acetyl-CoA. 3-Oxopropanoate + CoA + NADP+ <=> Acetyl-CoA + CO2 + NADPH + H+ (R00706, EC 1.2.1.18). Catalysed by malonate-semialdehyde dehydrogenase (acetylating) / methylmalonate-semialdehyde dehydrogenase: RSPPHO_00764.
3-Oxopropanoate <=> beta-Alanine. L-Alanine + 3-Oxopropanoate <=> Pyruvate + beta-Alanine (R00907, EC 2.6.1.18). Catalysed by beta-alanine--pyruvate transaminase: RSPPHO_00765.
beta-Alanine => Pantothenate. ATP + (R)-Pantoate + beta-Alanine <=> AMP + Diphosphate + Pantothenate (R02473, EC 6.3.2.1). Catalysed by pantoate--beta-alanine ligase: panC (RSPPHO_01262).
